L-leucine biosynthesis in Hoyosella subflava DQS3-9A1

Class: Amino-acid biosynthesis. Proteins placed by automatic annotation (unreviewed entries).

Sub-pathway: L-leucine from 3-methyl-2-oxobutanoate
Step 1 of 4: 2-isopropylmalate synthase (EC 2.3.3.13). Genes: leuA (AS9A_0232, F6EFB3)
  3-methyl-2-oxobutanoate + acetyl-CoA + H2O = (2S)-2-isopropylmalate + CoA + H(+) [RHEA:21524]
Step 2 of 4: 3-isopropylmalate dehydratase (EC 4.2.1.33). Genes: leuC1 (AS9A_3879, F6EGS9), leuD1 (AS9A_3880, F6EGT0), leuD (AS9A_3184, F6EMS1), leuC (AS9A_3185, F6EMS2)
  (2R,3S)-3-isopropylmalate = (2S)-2-isopropylmalate [RHEA:32287]
Step 3 of 4: 3-isopropylmalate dehydrogenase (EC 1.1.1.85). Genes: leuB (AS9A_3191, F6ENG7)
  (2R,3S)-3-isopropylmalate + NAD(+) = 4-methyl-2-oxopentanoate + CO2 + NADH [RHEA:32271]
Step 4 of 4: branched-chain-amino-acid transaminase (EC 2.6.1.42). Genes: AS9A_1266 (F6EEM1)
  L-valine + 2-oxoglutarate = 3-methyl-2-oxobutanoate + L-glutamate [RHEA:24813]
  L-leucine + 2-oxoglutarate = 4-methyl-2-oxopentanoate + L-glutamate [RHEA:18321]
  L-isoleucine + 2-oxoglutarate = (S)-3-methyl-2-oxopentanoate + L-glutamate [RHEA:24801]
